HSFA7/ HSFA6B-regulatory network-induced by drought and ABA.

Organism: Cucumis sativus
Source: Plant Reactome R-CSA-9623703

Inferred computationally, by protein orthology, from the curated rice pathway; names of forms and residue numbers follow that pathway's proteins.

Parent pathway: Response to Drought
Sub-pathways:
- Abscisic acid (ABA) mediated signaling

Participating genes (sub-pathways included) (11): Csa_1G448920, Csa_4G454650, LOC101206398, LOC101206871, LOC101207512, LOC101207918, LOC101209176, LOC101212660, LOC101220131, LOC101220425, PP2C2